# Glycine, serine and threonine metabolism - Deinococcus aquaticus
KEGG pathway daqu00260
Organism: Deinococcus aquaticus (Prokaryotes > Bacteria > Deinococcota > Deinococcus)
Derived from the reference map by orthology, which does not show that the pathway is active here.
Class: Metabolism > Amino acid metabolism

Threonine biosynthesis, aspartate => homoserine => threonine (module M00018, complete in this genome):
Step 1: L-Aspartate => 4-Phospho-L-aspartate. ATP + L-Aspartate <=> ADP + 4-Phospho-L-aspartate (R00480, EC 2.7.2.4). Catalysed by aspartate kinase: M8445_12910.
Step 2: 4-Phospho-L-aspartate => L-Aspartate 4-semialdehyde. L-Aspartate 4-semialdehyde + Orthophosphate + NADP+ <=> 4-Phospho-L-aspartate + NADPH + H+ (R02291, EC 1.2.1.11). Catalysed by aspartate-semialdehyde dehydrogenase: M8445_01185.
Step 3: L-Aspartate 4-semialdehyde <=> L-Homoserine. L-Homoserine + NAD+ <=> L-Aspartate 4-semialdehyde + NADH + H+ (R01773, EC 1.1.1.3). Catalysed by homoserine dehydrogenase: M8445_01435. Alternatively: L-Homoserine + NADP+ <=> L-Aspartate 4-semialdehyde + NADPH + H+ (R01775, EC 1.1.1.3). Catalysed by homoserine dehydrogenase: M8445_01435.
Step 4: L-Homoserine => O-Phospho-L-homoserine. ATP + L-Homoserine <=> ADP + O-Phospho-L-homoserine (R01771, EC 2.7.1.39). Catalysed by homoserine kinase: thrB (M8445_05625).
Step 5: O-Phospho-L-homoserine => L-Threonine. O-Phospho-L-homoserine + H2O <=> L-Threonine + Orthophosphate (R01466, EC 4.2.3.1). Catalysed by threonine synthase: thrC (M8445_05220).

Glycine cleavage system (module M00621, complete in this genome):
Step 1: Glycine + Lipoylprotein <=> [Protein]-S8-aminomethyldihydrolipoyllysine + CO2 (R03425, EC 1.4.4.2). Catalysed by glycine cleavage system P protein (glycine dehydrogenase): gcvP (M8445_08065).
Step 2: [Protein]-S8-aminomethyldihydrolipoyllysine + Tetrahydrofolate <=> Dihydrolipoylprotein + 5,10-Methylenetetrahydrofolate + Ammonia (R04125, EC 2.1.2.10). Catalysed by glycine cleavage system T protein (aminomethyltransferase): gcvT (M8445_08075).
Step 3: Dihydrolipoylprotein => Lipoylprotein. Dihydrolipoylprotein + NAD+ <=> Lipoylprotein + NADH + H+ (R03815, EC 1.8.1.4). Catalysed by dihydrolipoyl dehydrogenase: lpdA (M8445_03325), lpdA (M8445_06000).
Step 4: From the substrate of step 2: Glycine + Tetrahydrofolate => Ammonia + 5,10-Methylenetetrahydrofolate. Glycine + Tetrahydrofolate + NAD+ <=> 5,10-Methylenetetrahydrofolate + Ammonia + CO2 + NADH + H+ (R01221, EC 1.4.1.27). Catalysed by glycine cleavage system P protein (glycine dehydrogenase): gcvP; dihydrolipoyl dehydrogenase: lpdA; glycine cleavage system T protein (aminomethyltransferase): gcvT; glycine cleavage system H protein: gcvH (M8445_08070).

Further reactions:
Glycine <=> L-Serine. 5,10-Methylenetetrahydrofolate + Glycine + H2O <=> Tetrahydrofolate + L-Serine (R00945, EC 2.1.2.1). Catalysed by glycine hydroxymethyltransferase: M8445_06680.
L-Serine => Pyruvate. L-Serine <=> Pyruvate + Ammonia (R00220, EC 4.3.1.17, 4.3.1.19). Catalysed by L-serine dehydratase: sdaAA (M8445_14470), sdaAB (M8445_14525); threonine dehydratase: ilvA (M8445_06455).
3-Phospho-D-glycerate <=> 3-Phosphonooxypyruvate. 3-Phospho-D-glycerate + NAD+ <=> 3-Phosphonooxypyruvate + NADH + H+ (R01513, EC 1.1.1.95). Catalysed by D-3-phosphoglycerate dehydrogenase / 2-oxoglutarate reductase: serA (M8445_11965).
L-Threonine <=> Glycine. L-Threonine <=> Glycine + Acetaldehyde (R00751, EC 4.1.2.48). Catalysed by threonine aldolase: M8445_09620.
Glycine <=> L-2-Amino-3-oxobutanoic acid. Acetyl-CoA + Glycine <=> CoA + L-2-Amino-3-oxobutanoic acid (R00371, EC 2.3.1.29). Catalysed by glycine C-acetyltransferase: M8445_05975.
Glycine <=> Glyoxylate. Glycine + 2-Oxoglutarate <=> Glyoxylate + L-Glutamate (R00372, EC 2.6.1.44). Catalysed by alanine-glyoxylate transaminase / serine-glyoxylate transaminase / serine-pyruvate transaminase: M8445_12970.
Glycine <=> L-Allothreonine. L-Allothreonine <=> Glycine + Acetaldehyde (R06171, EC 4.1.2.48). Catalysed by threonine aldolase: M8445_09620.
L-Threonine => 2-Oxobutanoate. L-Threonine <=> 2-Oxobutanoate + Ammonia (R00996, EC 4.3.1.19). Catalysed by threonine dehydratase: ilvA.
L-Threonine => L-2-Amino-3-oxobutanoic acid. L-Threonine + NAD+ <=> L-2-Amino-3-oxobutanoic acid + NADH + H+ (R01465, EC 1.1.1.103). Catalysed by threonine 3-dehydrogenase: tdh (M8445_08580).
L-Serine <=> Hydroxypyruvate. L-Serine + Pyruvate <=> Hydroxypyruvate + L-Alanine (R00585, EC 2.6.1.51). Catalysed by alanine-glyoxylate transaminase / serine-glyoxylate transaminase / serine-pyruvate transaminase: M8445_12970.
L-Serine <=> Glycine. L-Serine + Glyoxylate <=> Hydroxypyruvate + Glycine (R00588, EC 2.6.1.45). Catalysed by alanine-glyoxylate transaminase / serine-glyoxylate transaminase / serine-pyruvate transaminase: M8445_12970.
L-Serine => L-Tryptophan. L-Serine + Indoleglycerol phosphate <=> L-Tryptophan + D-Glyceraldehyde 3-phosphate + H2O (R02722, EC 4.2.1.20). Catalysed by tryptophan synthase alpha chain: trpA (M8445_12095); tryptophan synthase beta chain: trpB (M8445_12090).
2-Phospho-D-glycerate <=> 3-Phospho-D-glycerate (R01518, EC 5.4.2.11, 5.4.2.12). Catalysed by 2,3-bisphosphoglycerate-dependent phosphoglycerate mutase: M8445_04095, M8445_12205, M8445_14475; 2,3-bisphosphoglycerate-independent phosphoglycerate mutase: M8445_04145.

Modules complete in this genome:
Threonine biosynthesis, aspartate => homoserine => threonine (M00018)
Glycine cleavage system (M00621)
